Organism: Paenibacillus prosopidis. Proteins placed by automatic annotation (unreviewed entries).

Member: cytochrome-c oxidase (EC 7.1.1.9). Genes: DFP97_105106 (A0A368W6W3)
  4 Fe(II)-[cytochrome c] + O2 + 8 H(+)(in) = 4 Fe(III)-[cytochrome c] + 2 H2O + 4 H(+)(out) [RHEA:11436]

Pathway: oxidative phosphorylation (energy metabolism) in Paenibacillus prosopidis.
